Triacylglycerol biosynthesis in Saccharopolyspora gloriosae

Class: Glycerolipid metabolism. Proteins placed by automatic annotation (unreviewed entries).

Member: diacylglycerol O-acyltransferase (EC 2.3.1.20). Genes: BJ969_004815 (A0A840NU80)
  an acyl-CoA + a 1,2-diacyl-sn-glycerol = a triacyl-sn-glycerol + CoA [RHEA:10868]
